Organism: Inconstantimicrobium porci. Proteins placed by automatic annotation (unreviewed entries).

Sub-pathway: ppGpp from GTP
Step 1 of 2: GTP diphosphokinase (EC 2.7.6.5). Genes: FYJ33_00085 (A0A7X2MVH3)
  GTP + ATP = guanosine 3'-diphosphate 5'-triphosphate + AMP [RHEA:22088]

Not placed at a step:
Other members. Genes: FYJ33_07320 (A0A7X2MY66)

Pathway: ppGpp biosynthesis (purine metabolism) in Inconstantimicrobium porci.
